MapMan bin: Enzyme classification > EC_2 transferases > EC_2.8 transferase transferring sulfur-containing group
Species: Vaccinium macrocarpon
Database: MapMan bin assignment (PLAZA 5.0)
Identifier: 50.2.8
Parent bin: Enzyme classification > EC_2 transferases

Genes assigned to this bin (7):
- vmacro17012
- vmacro17011
- vmacro16163
- vmacro23115
- vmacro20539
- vmacro13813
- vmacro00603
